One subsystem of sjapgem S.japonica carotenoid curated, a genome-scale metabolic model of Saccharina japonica: 3 reactions and 9 genes.

1. hexaprenyldihydroxybenzoate methyltransferase
   S-adenosyl-L-methionine + 3,4-dihydroxy-5-all-trans-hexaprenylbenzoate => H+ + S-adenosyl-L-homocysteine + 3-methoxy-4-hydroxy-5-all-trans-hexaprenylbenzoate  (cytosol)
   Genes: SJ13007

2. 3-demethylubiquinol-6 3-O-methyltransferase
   S-adenosyl-L-methionine + 3-demethylubiquinol-6 => H+ + ubiquinol-6 + S-adenosyl-L-homocysteine  (cytosol)
   Genes: (SJ13007) or (SJ16864)

3. 2-hexaprenyl-6-methoxy-1,4-benzoquinol methyltransferase
   S-adenosyl-L-methionine + 2-methoxy-6-all trans-hexaprenyl-1,4-benzoquinol => S-adenosyl-L-homocysteine + 6-methoxy-3-methyl-2-all-trans-hexaprenyl-1,4-benzoquinol + H+  (cytosol)
   Genes: (SJ20751) or (SJ02842) or (SJ07072) or (SJ11757) or (SJ00609) or (SJ02693) or (SJ11297)

Genes: SJ13007, SJ16864, SJ20751, SJ02842, SJ07072, SJ11757, SJ00609, SJ02693, SJ11297

Subsystem: ubiquinol-6 bypass biosynthesis (eukaryotic)